Nitrate reduction (assimilation) in Gordonia amarae NBRC 15530

Class: Nitrogen metabolism. Proteins placed by automatic annotation (unreviewed entries).

Member: assimilatory sulfite reductase (ferredoxin) (EC 1.8.7.1). Genes: nirB (GOAMR_59_00160, G7GSZ1), nasD (GOAMR_61_01640, G7GTZ1)
  hydrogen sulfide + 6 oxidized [2Fe-2S]-[ferredoxin] + 3 H2O = sulfite + 6 reduced [2Fe-2S]-[ferredoxin] + 7 H(+) [RHEA:23132]
